A KEGG organism pathway
Organism: Methanocaldococcus sp. FS406-22 (Prokaryotes > Archaea > Methanobacteriota > Methanocaldococcus)
Projected from a reference pathway through KEGG orthologs, so not all of it need apply to this organism.
Only part of this genome's gene assignments is listed here.

Reactions
* sn-Glycerol 1-phosphate => 3-(O-Geranylgeranyl)-sn-glycerol 1-phosphate. Geranylgeranyl diphosphate + sn-Glycerol 1-phosphate <=> Diphosphate + 3-(O-Geranylgeranyl)-sn-glycerol 1-phosphate (R04158, EC 2.5.1.41). Catalysed by phosphoglycerol geranylgeranyltransferase: MFS40622_0685.
* 2,3-Bis-(O-geranylgeranyl)-sn-glycerol 1-phosphate => CDP-2,3-bis-(O-geranylgeranyl)-sn-glycerol. CTP + 2,3-Bis-(O-geranylgeranyl)-sn-glycerol 1-phosphate <=> Diphosphate + CDP-2,3-bis-(O-geranylgeranyl)-sn-glycerol (R08966, EC 2.7.7.67). Catalysed by CDP-2,3-bis-(O-geranylgeranyl)-sn-glycerol synthase: MFS40622_0461.
* CDP-2,3-bis-(O-geranylgeranyl)-sn-glycerol => 2,3-Bis-(O-geranylgeranyl)-sn-glycero-1-phospho-L-serine. CDP-2,3-bis-(O-geranylgeranyl)-sn-glycerol + L-Serine <=> CMP + 2,3-Bis-(O-geranylgeranyl)-sn-glycero-1-phospho-L-serine (R10255, EC 2.7.8.38). Catalysed by archaetidylserine synthase: MFS40622_0843.

This pathway is Glycerophospholipid metabolism - Methanocaldococcus sp. FS406-22.
KEGG pathway mfs00564
Class: Metabolism > Lipid metabolism
